Organism: Plautia stali symbiont, genome GCA_000180175.2 (Gammaproteobacteria); 9 of 9 orthologous groups of one pathway present.

- LpxA, Acyl-[acyl carrier protein]--UDP-N-acetylglucosamine O-acyltransferase (COG1043; EC 2.3.1.129): E05_03110 (BAN95077.1, 262 aa)
  a (3R)-hydroxyacyl-[ACP] + UDP-N-acetyl-alpha-D-glucosamine = a UDP-3-O-[(3R)-3-hydroxyacyl]-N-acetyl-alpha-D-glucosamine + holo-[ACP]
- LpxC, UDP-3-O-acyl-N-acetylglucosamine deacetylase (COG0774; EC 3.5.1.108): E05_02110 (BAN94977.1, 305 aa)
  a UDP-3-O-[(3R)-3-hydroxyacyl]-N-acetyl-alpha-D-glucosamine + H2O = a UDP-3-O-[(3R)-3-hydroxyacyl]-alpha-D-glucosamine + acetate
- LpxD, UDP-3-O-[3-hydroxymyristoyl] glucosamine N-acyltransferase (COG1044; EC 2.3.1.191): E05_03090 (BAN95075.1, 341 aa)
  a UDP-3-O-[(3R)-3-hydroxyacyl]-alpha-D-glucosamine + a (3R)-hydroxyacyl-[ACP] = a UDP-2-N,3-O-bis[(3R)-3-hydroxyacyl]-alpha-D-glucosamine + holo-[ACP] + H(+)
- LpxB, Lipid A disaccharide synthetase (COG0763; EC 2.4.1.182): E05_03120 (BAN95078.1, 335 aa)
  a lipid X + a UDP-2-N,3-O-bis[(3R)-3-hydroxyacyl]-alpha-D-glucosamine = a lipid A disaccharide + UDP + H(+)
- LpxK, Tetraacyldisaccharide-1-P 4'-kinase (Lipid A 4'-kinase) (COG1663; EC 2.7.1.130): E05_10620 (BAN95828.1, 333 aa)
  a lipid A disaccharide + ATP = a lipid IVA + ADP + H(+)
- KdsA, 3-deoxy-D-manno-octulosonic acid (KDO) 8-phosphate synthase (COG2877; EC 2.5.1.55): E05_14280 (BAN96194.1, 284 aa)
  D-arabinose 5-phosphate + phosphoenolpyruvate + H2O = 3-deoxy-alpha-D-manno-2-octulosonate-8-phosphate + phosphate
- KdsB, CMP-2-keto-3-deoxyoctulosonic acid synthetase (COG1212; EC 2.7.7.38): E05_10670 (BAN95833.1, 249 aa)
  3-deoxy-alpha-D-manno-oct-2-ulosonate + CTP = CMP-3-deoxy-beta-D-manno-octulosonate + diphosphate
- KdtA, 3-deoxy-D-manno-octulosonic-acid transferase (COG1519; EC 2.4.99.12;EC 2.4.99.13): E05_31480 (BAN97914.1, 424 aa)
  a lipid IVA + CMP-3-deoxy-beta-D-manno-octulosonate = an alpha-Kdo-(2->6)-lipid IVA + CMP + H(+); an alpha-Kdo-(2->6)-lipid IVA + CMP-3-deoxy-beta-D-manno-octulosonate = an alpha-Kdo-(2->4)-alpha-Kdo-(2->6)-lipid IVA + CMP + H(+)
- LpxP, Palmitoleoyl-ACP: Kdo2-lipid-IV acyltransferase (COG1560; EC 2.3.1.242): E05_06240 (BAN95390.1, 307 aa), E05_14680 (BAN96234.1, 330 aa), E05_37250 (BAN98491.1, 307 aa)
  (9Z)-hexadecenoyl-[ACP] + alpha-Kdo-(2->4)-alpha-Kdo-(2->6)-lipid IVA (E. coli) = (9Z)-hexadecenoyl-(Kdo)2-lipid IVA (E. coli) + holo-[ACP]

Pathway or system: Lipid A biosynthesis.
